One subsystem of EMBL GEMs Spirochaeta africana DSM 8902, a genome-scale metabolic model of Spirochaeta africana DSM 8902: 16 reactions and 13 genes.
The model file names no subsystems; reactions are grouped by the subsystem or pathway that their identifiers have in BiGG, VMH, KEGG or MetaCyc, so a group may be only a fragment of its pathway.

reaction | equation | compartment | EC | gene rule | PMID
Dihydroxy-acid dehydratase (2,3-dihydroxy-3-methylbutanoate) | (R)-2,3-Dihydroxy-3-methylbutanoate → 3-Methyl-2-oxobutanoate + H2O | cytosol | 4.2.1.9 | WP_014455706.1 or WP_014456394.1 | -
2-isopropylmalate synthase | 3-Methyl-2-oxobutanoate + Acetyl-CoA + H2O → 3-Carboxy-3-hydroxy-4-methylpentanoate + CoA + H+ | cytosol | 2.3.3.13 | WP_014455931.1 or WP_041397314.1 | -
2-isopropylmalate hydratase | 2-Isopropylmaleate + H2O ⇌ 3-Carboxy-3-hydroxy-4-methylpentanoate | cytosol | 4.2.1.33 | WP_014456358.1 and WP_014456359.1 | -
Valine transaminase | 2-Oxoglutarate + L-Valine ⇌ 3-Methyl-2-oxobutanoate + L-Glutamate | cytosol | 2.6.1.6 | WP_014454773.1 | -
Valine-pyruvate aminotransferase | 3-Methyl-2-oxobutanoate + L-Alanine → Pyruvate + L-Valine | cytosol | 2.6.1.66 | WP_014456167.1 | -
2-aceto-2-hydroxybutanoate synthase | 2-Oxobutanoate + H+ + Pyruvate → (S)-2-Aceto-2-hydroxybutanoate + CO2 | cytosol | 2.2.1.6 | WP_014455704.1 and WP_014455705.1 | -
Ketol-acid reductoisomerase (2-Acetolactate) | (S)-2-Aceto-2-hydroxybutanoate + H+ + NADPH ⇌ (R)-2,3-Dihydroxy-3-methylpentanoate + NADP+ | cytosol | 1.1.1.86 | WP_014454624.1 | -
Dihydroxy-acid dehydratase (2,3-dihydroxy-3-methylpentanoate) | (R)-2,3-Dihydroxy-3-methylpentanoate → (S)-3-Methyl-2-oxopentanoate + H2O | cytosol | 4.2.1.9 | WP_014455706.1 or WP_014456394.1 | -
Isoleucine transaminase | 2-Oxoglutarate + L-Isoleucine ⇌ (S)-3-Methyl-2-oxopentanoate + L-Glutamate | cytosol | 2.6.1.42 | WP_014454773.1 | -
Leucine transaminase | 2-Oxoglutarate + L-Leucine ⇌ 4-Methyl-2-oxopentanoate + L-Glutamate | cytosol | 2.6.1.67 | WP_014454773.1 | -
Acetolactate synthase | H+ + 2 Pyruvate → (S)-2-Acetolactate + CO2 | cytosol | 2.2.1.6 | WP_014455704.1 and WP_014455705.1 | -
Ketol-acid reductoisomerase (2,3-dihydroxy-3-methylbutanoate) | (R)-2,3-Dihydroxy-3-methylbutanoate + NADP+ ⇌ (S)-2-Acetolactate + H+ + NADPH | cytosol | 1.1.1.86 | WP_014454624.1 | -
3-isopropylmalate dehydrogenase | 3-Carboxy-2-hydroxy-4-methylpentanoate + NAD+ → 3-Carboxy-4-methyl-2-oxopentanoate + H+ + NADH | cytosol | 1.1.1.85 | WP_014456763.1 | -
2-Oxo-4-methyl-3-carboxypentanoate decarboxylation | 3-Carboxy-4-methyl-2-oxopentanoate + H+ → 4-Methyl-2-oxopentanoate + CO2 | cytosol | 1.1.1.85 | WP_014456763.1 (can also be spontaneous) | -
3-isopropylmalate dehydratase | 3-Carboxy-2-hydroxy-4-methylpentanoate ⇌ 2-Isopropylmaleate + H2O | cytosol | 4.2.1.33 | WP_014456358.1 and WP_014456359.1 | -
L-threonine deaminase | L-Threonine → 2-Oxobutanoate + Ammonium | cytosol | 4.3.1.19 | WP_014454809.1 | -

Subsystem: Valine, leucine, and isoleucine metabolism